A KEGG organism pathway
Organism: Halomonas qaidamensis (Prokaryotes > Bacteria > other Gammaproteobacteria > Halomonas)
Derived from the reference map by orthology, which does not show that the pathway is active here.

## Reaction sequence 1
Step 1: Malonyl-[acyl-carrier protein] => Malonyl-[acp] methyl ester. S-Adenosyl-L-methionine + Malonyl-[acyl-carrier protein] <=> S-Adenosyl-L-homocysteine + Malonyl-[acp] methyl ester (R09543, EC 2.1.1.197). Catalysed by malonyl-CoA O-methyltransferase: K1Y77_03030.
Step 2: Malonyl-[acp] methyl ester => 3-Ketoglutaryl-[acp] methyl ester. Malonyl-[acp] methyl ester + Malonyl-[acyl-carrier protein] <=> 3-Ketoglutaryl-[acp] methyl ester + CO2 + Acyl-carrier protein (R10115, EC 2.3.1.179, 2.3.1.41). Catalysed by 3-oxoacyl-[acyl-carrier-protein] synthase I: fabB (K1Y77_00700); 3-oxoacyl-[acyl-carrier-protein] synthase II: fabF (K1Y77_09865).
Step 3: 3-Ketoglutaryl-[acp] methyl ester => 3-Hydroxyglutaryl-[acp] methyl ester. 3-Ketoglutaryl-[acp] methyl ester + NADPH + H+ <=> 3-Hydroxyglutaryl-[acp] methyl ester + NADP+ (R10116, EC 1.1.1.100). Catalysed by 3-oxoacyl-[acyl-carrier protein] reductase: K1Y77_09190, fabG (K1Y77_09875).
Step 4: 3-Hydroxyglutaryl-[acp] methyl ester => Enoylglutaryl-[acp] methyl ester. 3-Hydroxyglutaryl-[acp] methyl ester <=> Enoylglutaryl-[acp] methyl ester + H2O (R10117, EC 4.2.1.59). Catalysed by 3-hydroxyacyl-[acyl-carrier-protein] dehydratase: fabZ (K1Y77_13930).
Step 5: Enoylglutaryl-[acp] methyl ester => Glutaryl-[acp] methyl ester. Enoylglutaryl-[acp] methyl ester + NADPH + H+ <=> Glutaryl-[acp] methyl ester + NADP+ (R10118, EC 1.3.1.10). Catalysed by enoyl-[acyl-carrier protein] reductase I: fabI (K1Y77_09230).
Step 6: Glutaryl-[acp] methyl ester => 3-Ketopimeloyl-[acp] methyl ester. Glutaryl-[acp] methyl ester + Malonyl-[acyl-carrier protein] <=> 3-Ketopimeloyl-[acp] methyl ester + CO2 + Acyl-carrier protein (R10119, EC 2.3.1.179, 2.3.1.41). Catalysed by 3-oxoacyl-[acyl-carrier-protein] synthase I: fabB; 3-oxoacyl-[acyl-carrier-protein] synthase II: fabF.
Step 7: 3-Ketopimeloyl-[acp] methyl ester => 3-Hydroxypimeloyl-[acp] methyl ester. 3-Ketopimeloyl-[acp] methyl ester + NADPH + H+ <=> 3-Hydroxypimeloyl-[acp] methyl ester + NADP+ (R10120, EC 1.1.1.100). Catalysed by 3-oxoacyl-[acyl-carrier protein] reductase: K1Y77_09190, fabG.
Step 8: 3-Hydroxypimeloyl-[acp] methyl ester => Enoylpimeloyl-[acp] methyl ester. 3-Hydroxypimeloyl-[acp] methyl ester <=> Enoylpimeloyl-[acp] methyl ester + H2O (R10121, EC 4.2.1.59). Catalysed by 3-hydroxyacyl-[acyl-carrier-protein] dehydratase: fabZ.
Step 9: Enoylpimeloyl-[acp] methyl ester => Pimeloyl-[acyl-carrier protein] methyl ester. Enoylpimeloyl-[acp] methyl ester + NADPH + H+ <=> Pimeloyl-[acyl-carrier protein] methyl ester + NADP+ (R10122, EC 1.3.1.10). Catalysed by enoyl-[acyl-carrier protein] reductase I: fabI.
Step 10: Pimeloyl-[acyl-carrier protein] methyl ester => Pimeloyl-[acyl-carrier protein]. Pimeloyl-[acyl-carrier protein] methyl ester + H2O <=> Pimeloyl-[acyl-carrier protein] + Methanol (R09725, EC 3.1.1.85). Catalysed by pimeloyl-[acyl-carrier protein] methyl ester esterase: K1Y77_03035.

## Reaction sequence 2
Step 1: Pimeloyl-[acyl-carrier protein] => 8-Amino-7-oxononanoate. Pimeloyl-[acyl-carrier protein] + L-Alanine <=> 8-Amino-7-oxononanoate + Acyl-carrier protein + CO2 (R10124, EC 2.3.1.47). Catalysed by 8-amino-7-oxononanoate synthase: bioF (K1Y77_03040).
Step 2: New starting compound: Pimeloyl-CoA => 8-Amino-7-oxononanoate. Pimeloyl-CoA + L-Alanine <=> 8-Amino-7-oxononanoate + CoA + CO2 (R03210, EC 2.3.1.47). Catalysed by 8-amino-7-oxononanoate synthase: bioF.
Step 3: 8-Amino-7-oxononanoate => 7,8-Diaminononanoate. S-Adenosyl-L-methionine + 8-Amino-7-oxononanoate <=> S-Adenosyl-4-methylthio-2-oxobutanoate + 7,8-Diaminononanoate (R03231, EC 2.6.1.62). Catalysed by adenosylmethionine---8-amino-7-oxononanoate aminotransferase: bioA (K1Y77_03020).
Step 4: 7,8-Diaminononanoate => Dethiobiotin. ATP + 7,8-Diaminononanoate + CO2 <=> ADP + Orthophosphate + Dethiobiotin (R03182, EC 6.3.3.3). Catalysed by dethiobiotin synthetase: bioD (K1Y77_03025).
Step 5: Dethiobiotin => Biotin. Dethiobiotin + Sulfur donor + 2 S-Adenosyl-L-methionine + 2 e- + 2 H+ <=> Biotin + 2 L-Methionine + 2 5'-Deoxyadenosine (R01078, EC 2.8.1.6). Catalysed by biotin synthase: bioB (K1Y77_03045).

## Further reactions
- 8-Amino-7-(carboxyamino)nonanoate => Dethiobiotin. 8-Amino-7-(carboxyamino)nonanoate + ATP <=> Dethiobiotin + ADP + Orthophosphate (R12934, EC 6.3.3.3). Catalysed by dethiobiotin synthetase: bioD.
- Biotin => Biotinyl-5'-AMP. ATP + Biotin <=> Diphosphate + Biotinyl-5'-AMP (R01074, EC 6.3.4.15). Catalysed by BirA family transcriptional regulator, biotin operon repressor / biotin---[acetyl-CoA-carboxylase] ligase: K1Y77_00815.
- Biotinyl-5'-AMP => Holo-[carboxylase]. Biotinyl-5'-AMP + Apo-[carboxylase] <=> AMP + Holo-[carboxylase] (R05145, EC 6.3.4.15). Catalysed by BirA family transcriptional regulator, biotin operon repressor / biotin---[acetyl-CoA-carboxylase] ligase: K1Y77_00815.

This pathway is Biotin metabolism - Halomonas qaidamensis.
KEGG pathway hqd00780
Class: Metabolism > Metabolism of cofactors and vitamins

## Modules complete in this genome
- Biotin biosynthesis, pimeloyl-ACP/CoA => biotin (M00123)
- Pimeloyl-ACP biosynthesis, BioC-BioH pathway, malonyl-ACP => pimeloyl-ACP (M00572)
